EIF5A hypusination in Pichia membranifaciens NRRL Y-2026

Class: Protein modification. Proteins placed by automatic annotation (unreviewed entries).

Member: deoxyhypusine monooxygenase (EC 1.14.99.29). Genes: LIA1 (PICMEDRAFT_33139, A0A1E3NKY3)
  [eIF5A protein]-deoxyhypusine + AH2 + O2 = [eIF5A protein]-hypusine + A + H2O [RHEA:14101]
